Amino acid metabolism > biosynthesis > pyruvate family > pyruvate-derived amino acids > leucine > 2-isopropylmalate synthase
Miscanthus sinensis, MapMan bin assignment (PLAZA 5.0)

Identifier: 4.1.3.2.5.1
Parent bin: Amino acid metabolism > biosynthesis > pyruvate family > pyruvate-derived amino acids > leucine

Genes assigned to this bin (4):
Misin09G018200, Misin14G013000, Misin15G004600, Misin15G026100
